Organism: Ophiostoma piceae UAMH 11346. Proteins placed by automatic annotation (unreviewed entries).

Sub-pathway: N-acetyl-alpha-D-glucosamine 1-phosphate from alpha-D-glucosamine 6-phosphate (route I)
Step 1 of 2: glucosamine-phosphate N-acetyltransferase (EC 2.3.1.4). Genes: F503_04934 (S3BX97)
  D-glucosamine 6-phosphate + acetyl-CoA = N-acetyl-D-glucosamine 6-phosphate + CoA + H(+) [RHEA:10292]
Step 2 of 2: phosphoacetylglucosamine mutase (EC 5.4.2.3). Genes: F503_06931 (S3D6X7)
  N-acetyl-alpha-D-glucosamine 1-phosphate = N-acetyl-D-glucosamine 6-phosphate [RHEA:23804]

Sub-pathway: alpha-D-glucosamine 6-phosphate from D-fructose 6-phosphate
Step 1 of 1: glutamine--fructose-6-phosphate transaminase (isomerizing) (EC 2.6.1.16). Genes: F503_02768 (S3BXF0)
  D-fructose 6-phosphate + L-glutamine = D-glucosamine 6-phosphate + L-glutamate [RHEA:13237]

Not placed at a step:
Other members. Genes: F503_00276 (S3C1X8)

Pathway: UDP-N-acetyl-alpha-D-glucosamine biosynthesis (nucleotide-sugar biosynthesis) in Ophiostoma piceae UAMH 11346.
